Pathway: Glycolysis / Gluconeogenesis - Tenacibaculum jejuense
KEGG pathway tje00010
Organism: Tenacibaculum jejuense (Prokaryotes > Bacteria > Bacteroidota > Tenacibaculum)
The steps and any description are KEGG's general ones. This genome's genes are matched to them by orthology.
Class: Metabolism > Carbohydrate metabolism

Gluconeogenesis, oxaloacetate => fructose-6P (module M00003, complete in this genome)
1. Oxaloacetate => Phosphoenolpyruvate. ATP + Oxaloacetate <=> ADP + Phosphoenolpyruvate + CO2 (R00341, EC 4.1.1.49). Catalysed by phosphoenolpyruvate carboxykinase (ATP): pck (TJEJU_3646).
2. Phosphoenolpyruvate <=> 2-Phospho-D-glycerate. 2-Phospho-D-glycerate <=> Phosphoenolpyruvate + H2O (R00658, EC 4.2.1.11). Catalysed by enolase 1/2/3: eno (TJEJU_3395).
3. 2-Phospho-D-glycerate <=> 3-Phospho-D-glycerate (R01518, EC 5.4.2.11, 5.4.2.12). Catalysed by 2,3-bisphosphoglycerate-dependent phosphoglycerate mutase: TJEJU_2879; 2,3-bisphosphoglycerate-independent phosphoglycerate mutase: gpmI (TJEJU_0586).
4. 3-Phospho-D-glycerate <=> 3-Phospho-D-glyceroyl phosphate. ATP + 3-Phospho-D-glycerate <=> ADP + 3-Phospho-D-glyceroyl phosphate (R01512, EC 2.7.2.3). Catalysed by phosphoglycerate kinase: pgk (TJEJU_3949).
5. 3-Phospho-D-glyceroyl phosphate <=> D-Glyceraldehyde 3-phosphate. D-Glyceraldehyde 3-phosphate + Orthophosphate + NAD+ <=> 3-Phospho-D-glyceroyl phosphate + NADH + H+ (R01061, EC 1.2.1.12). Catalysed by glyceraldehyde 3-phosphate dehydrogenase (phosphorylating): gapA3 (TJEJU_1334), gapA2 (TJEJU_1819).
6. D-Glyceraldehyde 3-phosphate <=> Glycerone phosphate (R01015, EC 5.3.1.1). Catalysed by triosephosphate isomerase (TIM): tpiA (TJEJU_3066).
7. Glycerone phosphate + D-Glyceraldehyde 3-phosphate <=> D-Fructose 1,6-bisphosphate. D-Fructose 1,6-bisphosphate <=> Glycerone phosphate + D-Glyceraldehyde 3-phosphate (R01068, EC 4.1.2.13). Catalysed by fructose-bisphosphate aldolase, class II: fbaA (TJEJU_3702).
8. D-Fructose 1,6-bisphosphate => D-Fructose 6-phosphate. D-Fructose 1,6-bisphosphate + H2O <=> D-Fructose 6-phosphate + Orthophosphate (R00762, EC 3.1.3.11). Catalysed by fructose-1,6-bisphosphatase I: fbp (TJEJU_3825).

Pyruvate oxidation, pyruvate => acetyl-CoA (module M00307, complete in this genome)
1. Pyruvate + Thiamin diphosphate => 2-(alpha-Hydroxyethyl)thiamine diphosphate. Pyruvate + Thiamin diphosphate <=> 2-(alpha-Hydroxyethyl)thiamine diphosphate + CO2 (R00014, EC 1.2.4.1). Catalysed by pyruvate dehydrogenase E1 component subunit alpha: pdhA (TJEJU_3332); pyruvate dehydrogenase E1 component subunit beta: pdhB (TJEJU_0845).
2. 2-(alpha-Hydroxyethyl)thiamine diphosphate + Enzyme N6-(lipoyl)lysine <=> [Dihydrolipoyllysine-residue acetyltransferase] S-acetyldihydrolipoyllysine + Thiamin diphosphate (R03270, EC 1.2.4.1). Catalysed by pyruvate dehydrogenase E1 component subunit alpha: pdhA; pyruvate dehydrogenase E1 component subunit beta: pdhB.
3. [Dihydrolipoyllysine-residue acetyltransferase] S-acetyldihydrolipoyllysine <=> Acetyl-CoA + Enzyme N6-(dihydrolipoyl)lysine. Acetyl-CoA + Enzyme N6-(dihydrolipoyl)lysine <=> CoA + [Dihydrolipoyllysine-residue acetyltransferase] S-acetyldihydrolipoyllysine (R02569, EC 2.3.1.12). Catalysed by pyruvate dehydrogenase E2 component (dihydrolipoyllysine-residue acetyltransferase): pdhC (TJEJU_3333).
  Alternative to steps 1-3: Pyruvate => Acetyl-CoA. Pyruvate + CoA + NAD+ <=> Acetyl-CoA + CO2 + NADH + H+ (R00209, EC 1.2.1.104). Catalysed by pyruvate dehydrogenase E1 component subunit alpha: pdhA; pyruvate dehydrogenase E1 component subunit beta: pdhB; dihydrolipoyl dehydrogenase: lpdA2 (TJEJU_1768), lpdA1 (TJEJU_3501); pyruvate dehydrogenase E2 component (dihydrolipoyllysine-residue acetyltransferase): pdhC.
4. Enzyme N6-(dihydrolipoyl)lysine <=> Enzyme N6-(lipoyl)lysine. Enzyme N6-(dihydrolipoyl)lysine + NAD+ <=> Enzyme N6-(lipoyl)lysine + NADH + H+ (R07618, EC 1.8.1.4). Catalysed by dihydrolipoyl dehydrogenase: lpdA2, lpdA1.

Glycolysis (Embden-Meyerhof pathway), glucose => pyruvate (module M00001, partly present)
1. alpha-D-Glucose => alpha-D-Glucose 6-phosphate. Reaction R01786 or R02189 or R09085. No gene is listed for this step.
2. alpha-D-Glucose 6-phosphate <=> D-Fructose 6-phosphate (R13199, EC 5.3.1.9). Catalysed by glucose-6-phosphate isomerase: pgi (TJEJU_3962).
3. D-Fructose 6-phosphate => D-Fructose 1,6-bisphosphate. ATP + D-Fructose 6-phosphate <=> ADP + D-Fructose 1,6-bisphosphate (R00756, EC 2.7.1.11). Catalysed by 6-phosphofructokinase 1: pfkA (TJEJU_1333).
4. D-Fructose 1,6-bisphosphate <=> Glycerone phosphate + D-Glyceraldehyde 3-phosphate. Reaction R01068 (fbaA), as in step 7 of module M00003.
5. Glycerone phosphate <=> D-Glyceraldehyde 3-phosphate. Reaction R01015 (tpiA), as in step 6 of module M00003.
6. D-Glyceraldehyde 3-phosphate <=> 3-Phospho-D-glyceroyl phosphate. Reaction R01061 (gapA3, gapA2), as in step 5 of module M00003.
7. 3-Phospho-D-glyceroyl phosphate <=> 3-Phospho-D-glycerate. Reaction R01512 (pgk), as in step 4 of module M00003.
8. 3-Phospho-D-glycerate <=> 2-Phospho-D-glycerate. Reaction R01518 (TJEJU_2879, gpmI), as in step 3 of module M00003.
9. 2-Phospho-D-glycerate <=> Phosphoenolpyruvate. Reaction R00658 (eno), as in step 2 of module M00003.
10. Phosphoenolpyruvate => Pyruvate. ATP + Pyruvate <=> ADP + Phosphoenolpyruvate (R00200, EC 2.7.1.40). Catalysed by pyruvate kinase: pyk (TJEJU_3864).

Further reactions
  alpha-D-Glucose <=> beta-D-Glucose (R01602, EC 5.1.3.3). Catalysed by aldose 1-epimerase: TJEJU_2917, galM (TJEJU_2961).
  alpha-D-Glucose 6-phosphate <=> beta-D-Glucose 6-phosphate (R02739, EC 5.3.1.9). Catalysed by glucose-6-phosphate isomerase: pgi.
  alpha-D-Glucose 6-phosphate <=> beta-D-Fructose 6-phosphate (R02740, EC 5.3.1.9). Catalysed by glucose-6-phosphate isomerase: pgi.
  Acetate => Acetyl-CoA. ATP + Acetate + CoA <=> AMP + Diphosphate + Acetyl-CoA (R00235, EC 6.2.1.1). Catalysed by acetyl-CoA synthetase: acs (TJEJU_1619).
  Acetaldehyde <=> Acetate. Acetaldehyde + NAD+ + H2O <=> Acetate + NADH + H+ (R00710, EC 1.2.1.3). Catalysed by aldehyde dehydrogenase (NAD+): ywdH (TJEJU_0990).
  Ethanol <=> Acetaldehyde. Ethanol + NAD+ <=> Acetaldehyde + NADH + H+ (R00754, EC 1.1.1.1). Catalysed by S-(hydroxymethyl)glutathione dehydrogenase / alcohol dehydrogenase: TJEJU_2938.
  D-Glucose 1-phosphate => alpha-D-Glucose. D-Glucose 1-phosphate + H2O <=> alpha-D-Glucose + Orthophosphate (R00947, EC 3.1.3.10). Catalysed by glucose-1-phosphatase: TJEJU_2043.
  D-Glucose 1-phosphate <=> alpha-D-Glucose 6-phosphate (R00959, EC 5.4.2.2). Catalysed by phosphoglucomutase: pgcA (TJEJU_1973).

Modules complete in this genome
  Glycolysis, core module involving three-carbon compounds (M00002)
  Gluconeogenesis, oxaloacetate => fructose-6P (M00003)
  Pyruvate oxidation, pyruvate => acetyl-CoA (M00307)
